LRRC61
Organism: Homo sapiens
Evidence: text mining, prediction, high-throughput screens or automatic expansion of pathway diagrams; not curated as such by hand
Identifier: Q9BV99
Protein name: Leucine-rich repeat-containing protein 61

Text-mined or predicted regulation:
1. Transcription factors without a cited paper, each regulates transcription of LRRC61: CEBPA, CTCF, EGR1, ETS1, HNF4A, PRDM14 [PAZAR, DoRothEA confidence D]; CEBPB, EP300, FOSL2, FOXA1, FOXA2, HDAC2, MAX, MYC, REST, TCF4, TFAP2A, TFAP2C, USF2 [ENCODE-distal]; CREB3, FOXK2, HES1, HINFP, IRF9, TEAD2, ZNF274, ZNF639, ZNF644 [ReMap, DoRothEA confidence D]; GATA2, ZBTB7A [ENCODE-proximal]; STAT1 [ENCODE-proximal, PAZAR, DoRothEA confidence D]